Campylobacter concisus CCONP22O3
================================

Carbohydrate-active enzymes of this genome, by CAZy family (locus or protein name [GenBank protein]).
Taxonomy ID: 199
Lineage: cellular organisms; Bacteria; Pseudomonadati; Campylobacterota; Epsilonproteobacteria; Campylobacterales; Campylobacteraceae; Campylobacter
Glycoside Hydrolases (GH) in 9 proteins; GlycosylTransferases (GT) in 28 proteins; Carbohydrate Esterases (CE) in 1 proteins; Carbohydrate-Binding Modules (CBM) in 1 proteins

GH3 (1): MTT24_04625 [YDA78587.1]
GH19 (1): MTT24_10525 [YDA78773.1]
GH23 (1): MTT24_02560 [YDA78204.1]
GH23+CBM50+CBM50 (1): MTT24_07135 [YDA77100.1]
GH24 (2): MTT24_04410 [YDA78545.1]; MTT24_06010 [YDA76885.1]
GH104 (1): MTT24_10515 [YDA78771.1]
GHnc (2): MTT24_05345 (MltG) [YDA76769.1]; MTT24_07130 [YDA77099.1]
GT2 (4): MTT24_07880 [YDA77240.1]; MTT24_08645 [YDA77386.1]; MTT24_07815 [YDA77228.1]; MTT24_07915 [YDA77247.1]
GT4 (11): MTT24_07890 [YDA77242.1]; MTT24_07790 (PglA) [YDA77223.1]; MTT24_08145 [YDA77292.1]; MTT24_07810 [YDA77227.1]; MTT24_08135 [YDA77290.1]; MTT24_07910 [YDA77246.1]; MTT24_08125 [YDA77288.1]; MTT24_07805 [YDA77226.1]; MTT24_07925 [YDA77249.1]; MTT24_07800 [YDA77225.1]; MTT24_08140 [YDA77291.1]
GT9 (3): MTT24_07870 (WaaC) [YDA77238.1]; MTT24_07930 (WaaF) [YDA77250.1]; MTT24_07885 (RfaQ) [YDA77241.1]
GT19 (1): MTT24_02880 (LpxB) [YDA78265.1]
GT25 (1): MTT24_07820 [YDA77229.1]
GT28 (1): MTT24_05110 (MurG) [YDA78672.1]
GT30 (1): MTT24_06185 (WaaA) [YDA76919.1]
GT51 (2): MTT24_05165 (PbpC) [YDA78683.1]; MTT24_06625 [YDA77005.1]
GT66 (1): MTT24_07795 [YDA77224.1]
GT119 (2): MTT24_08080 [YDA77279.1]; MTT24_05115 [YDA78673.1]
GTnc (1): MTT24_09230 (PseG) [YDA77496.1]
CE11 (1): MTT24_02285 (LpxC) [YDA78152.1]